(S)-allantoin degradation in Geodermatophilus telluris

Class: Nitrogen metabolism. Proteins placed by automatic annotation (unreviewed entries).

Sub-pathway: (S)-ureidoglycolate from allantoate (aminidohydrolase route)
Step 1 of 1: allantoicase (EC 3.5.3.4). Genes: alc (SAMN05660690_1071, A0A1G6KW78)
  allantoate + H2O = (S)-ureidoglycolate + urea [RHEA:11016]
